A KEGG organism pathway
Organism: Paramacrobiotus metropolitanus (Eukaryotes > Animals > other Ecdysozoa > Tardigrades)
Genes are placed on KEGG's reference pathway by orthology. The organism may not use every step.
Only part of this genome's gene assignments is listed here.

[Genes]
129588172: dystroglycan 1 [K06265]
129589122: myosin heavy chain 9/10/11/14 [K10352]

This pathway is Virion - Lassa virus and SFTS virus - Paramacrobiotus metropolitanus.
KEGG pathway pmeo03273
Class: Genetic Information Processing > Information processing in viruses
